MapMan bin: Chromatin organisation > DNA methylation > RNA-independent DNA methylation > DNA chromomethylase (CMT)
Species: Ceratophyllum demersum
Database: MapMan bin assignment (PLAZA 5.0)
Identifier: 12.5.2.4
Parent bin: Chromatin organisation > DNA methylation > RNA-independent DNA methylation

Genes assigned to this bin (2):
- CDE05G0912
- CDE05G1370
